Organism: Cudoniella acicularis. Proteins placed by automatic annotation (unreviewed entries).

Sub-pathway: XMP from IMP
Step 1 of 1: IMP dehydrogenase (EC 1.1.1.205). Genes: G7Y89_g6905 (A0A8H4W210)
  IMP + NAD(+) + H2O = XMP + NADH + H(+) [RHEA:11708]

Pathway: XMP biosynthesis via de novo pathway (purine metabolism) in Cudoniella acicularis.
